Organism: Capsicum annuum
Source: CannuumCyc enzyme list, placed on PMN pathways by enzyme name (computationally predicted pathway/genome database)

Reactions in order:
1. S-adenosyl-L-methionine + trans-resveratrol => 3-methoxy-4',5-dihydroxy-trans-stilbene + S-adenosyl-L-homocysteine + H+
   enzyme: resveratrol O-methyltransferase, encoded by CA10g13670, CA10g20040, CA01g22100, CA01g22160, CA02g04210, CA03g22390, CA03g22440, CA03g22450, CA03g22460, CA03g22470, CA03g22500, CA03g22510, CA03g22520, CA03g22550, CA03g22570, CA04g13410, CA06g05520
2. S-adenosyl-L-methionine + 3-methoxy-4',5-dihydroxy-trans-stilbene => pterostilbene + S-adenosyl-L-homocysteine + H+
   enzyme: 3-methoxy-4',5-dihydroxy-trans-stilbene methyltransferase, encoded by CA10g13670, CA10g20040, CA01g22100, CA01g22160, CA02g04210, CA03g22390, CA03g22440, CA03g22450, CA03g22460, CA03g22470, CA03g22500, CA03g22510, CA03g22520, CA03g22550, CA03g22570, CA04g13410, CA06g05520

Genes (17): CA10g13670, CA10g20040, CA01g22100, CA01g22160, CA02g04210, CA03g22390, CA03g22440, CA03g22450, CA03g22460, CA03g22470, CA03g22500, CA03g22510, CA03g22520, CA03g22550, CA03g22570, CA04g13410, CA06g05520

This is the pathway pterostilbene biosynthesis

Identifier: PWY-6665
Pathway class: Stilbene Biosynthesis
Linked pathways: trans-resveratrol -> resveratrol biosynthesis
Expected taxonomic range: Viridiplantae
Expected taxonomic range: Viridiplantae
References: PMID 18799660, 21116625, 21056131, 20807001

Summary (from the reference record of this pathway):
The compound pterostilbene is a stilbene produced by a number of plants as a defense response compound. Its localization varies in different plant species, it is commonly found in leaves and fruits such as Vitis vinifera and blueberries, in the heartwood of sandalwood trees, and in barks of Guibourtia tessmanii [PMID 12150803]. pterostilbene has been subjected to a number of pharmacological studies because of their known medicinal properties in folk medicine. Its chemical structure is very similar to resveratrol, but because of its double methylated nature it carries higher bioavailability [PMID 21116625], and thus has a higher transport rate into cells. Based on animal studies, pterostilbene has been shown to be effective as an antineoplastic [PMID 21056131] antiinflammatory as well as anti-oxidant agent and all these properties are reviewed in this monograph [PMID 20807001]. In this pathway, the methyltransferase enzymes responsible for the formation of pterostilbene from the precursor resveratrol via resveratrol monomethyl ether has been cloned [PMID 18799660].
